Organism: Beta vulgaris
Source: MapMan bin assignment (PLAZA 5.0)

Kinase (1):
EL10Ac2g03697

MapMan bin: Carbohydrate metabolism > nucleotide sugar biosynthesis > UDP-L-arabinose biosynthesis > salvage biosynthesis
Identifier: 3.13.7.2
Parent bin: Carbohydrate metabolism > nucleotide sugar biosynthesis > UDP-L-arabinose biosynthesis
Child terms with annotated genes: Carbohydrate metabolism > nucleotide sugar biosynthesis > UDP-L-arabinose biosynthesis > salvage biosynthesis > L-arabinose kinase (1)
